Lelliottia_amnigena_S47_bc47_testmultiplegenomes (TheMEMOLab/SalmonMicrobialGenomeAtlas_SMGA): Urea cycle
Organism: Lelliottia amnigena
7 reactions and 21 genes.

1. N-acetylglutamate synthase, EC 2.3.1.1
   Acetyl-CoA + L-glutamate => N-acetyl-L-glutamate(2-) + CoA + H+  (cytosol)
   Genes: Lelliottia_amnigena_S47_bc47__testmultiplegenomes.RAST.CDS.4954 or (Lelliottia_amnigena_S47_bc47__testmultiplegenomes.RAST.CDS.1259 or Lelliottia_amnigena_S47_bc47__testmultiplegenomes.RAST.CDS.4926 or Lelliottia_amnigena_S47_bc47__testmultiplegenomes.RAST.CDS.440 or Lelliottia_amnigena_S47_bc47__testmultiplegenomes.RAST.CDS.1437 or Lelliottia_amnigena_S47_bc47__testmultiplegenomes.RAST.CDS.4194 or Lelliottia_amnigena_S47_bc47__testmultiplegenomes.RAST.CDS.454 or Lelliottia_amnigena_S47_bc47__testmultiplegenomes.RAST.CDS.1434)

2. Acetylornithine deacetylase, reversible
   N(2)-acetyl-L-ornithine + H2O <=> Acetate + Ornithine  (cytosol)
   Genes: Lelliottia_amnigena_S47_bc47__testmultiplegenomes.RAST.CDS.4047 or Lelliottia_amnigena_S47_bc47__testmultiplegenomes.RAST.CDS.4046

3. ornithine carbamoyltransferase, EC 2.1.3.3
   Carbamoyl phosphate + Ornithine <=> L-citrulline + H+ + phosphate  (cytosol)
   Genes: Lelliottia_amnigena_S47_bc47__testmultiplegenomes.RAST.CDS.3343 or Lelliottia_amnigena_S47_bc47__testmultiplegenomes.RAST.CDS.3344 or Lelliottia_amnigena_S47_bc47__testmultiplegenomes.RAST.CDS.3338 or Lelliottia_amnigena_S47_bc47__testmultiplegenomes.RAST.CDS.3339

4. Ornithine Decarboxylase, EC 4.1.1.17
   H+ + Ornithine => CO2 + Putrescine  (cytosol)
   Genes: Lelliottia_amnigena_S47_bc47__testmultiplegenomes.RAST.CDS.2513 or Lelliottia_amnigena_S47_bc47__testmultiplegenomes.RAST.CDS.4802 or Lelliottia_amnigena_S47_bc47__testmultiplegenomes.RAST.CDS.4801 or Lelliottia_amnigena_S47_bc47__testmultiplegenomes.RAST.CDS.2514

5. Spermidine Synthase, EC 2.5.1.16
   S-Adenosylmethioninamine + Putrescine => 5-Methylthioadenosine + H+ + Spermidine  (cytosol)
   Genes: Lelliottia_amnigena_S47_bc47__testmultiplegenomes.RAST.CDS.3065 or Lelliottia_amnigena_S47_bc47__testmultiplegenomes.RAST.CDS.3064

6. N-acetyl-g-glutamyl-phosphate reductase, EC 1.2.1.38
   2-acetamido-5-oxopentanoate + NADP+ + phosphate <=> N-acetyl-L-gamma-glutamyl phosphate(3-) + H+ + NADPH  (cytosol)
   Genes: Lelliottia_amnigena_S47_bc47__testmultiplegenomes.RAST.CDS.4048

7. L-Glutamate 5-Semialdehyde Dehydratase (Spontaneous)
   L-Glutamate 5-semialdehyde => 1-Pyrroline-5-carboxylate + H2O + H+  (cytosol)

Genes: Lelliottia_amnigena_S47_bc47__testmultiplegenomes.RAST.CDS.4954, Lelliottia_amnigena_S47_bc47__testmultiplegenomes.RAST.CDS.1259, Lelliottia_amnigena_S47_bc47__testmultiplegenomes.RAST.CDS.4926, Lelliottia_amnigena_S47_bc47__testmultiplegenomes.RAST.CDS.440, Lelliottia_amnigena_S47_bc47__testmultiplegenomes.RAST.CDS.1437, Lelliottia_amnigena_S47_bc47__testmultiplegenomes.RAST.CDS.4194, Lelliottia_amnigena_S47_bc47__testmultiplegenomes.RAST.CDS.454, Lelliottia_amnigena_S47_bc47__testmultiplegenomes.RAST.CDS.1434, Lelliottia_amnigena_S47_bc47__testmultiplegenomes.RAST.CDS.4047, Lelliottia_amnigena_S47_bc47__testmultiplegenomes.RAST.CDS.4046, Lelliottia_amnigena_S47_bc47__testmultiplegenomes.RAST.CDS.4048, Lelliottia_amnigena_S47_bc47__testmultiplegenomes.RAST.CDS.3343, Lelliottia_amnigena_S47_bc47__testmultiplegenomes.RAST.CDS.3344, Lelliottia_amnigena_S47_bc47__testmultiplegenomes.RAST.CDS.3338, Lelliottia_amnigena_S47_bc47__testmultiplegenomes.RAST.CDS.3339, Lelliottia_amnigena_S47_bc47__testmultiplegenomes.RAST.CDS.2513, Lelliottia_amnigena_S47_bc47__testmultiplegenomes.RAST.CDS.4802, Lelliottia_amnigena_S47_bc47__testmultiplegenomes.RAST.CDS.4801, Lelliottia_amnigena_S47_bc47__testmultiplegenomes.RAST.CDS.2514, Lelliottia_amnigena_S47_bc47__testmultiplegenomes.RAST.CDS.3065, Lelliottia_amnigena_S47_bc47__testmultiplegenomes.RAST.CDS.3064